Two-component system - Methanosarcina vacuolata
KEGG pathway mvc02020
Organism: Methanosarcina vacuolata (Prokaryotes > Archaea > Methanobacteriota > Methanosarcina)
Projected from a reference pathway through KEGG orthologs, so not all of it need apply to this organism.
Class: Environmental Information Processing > Signal transduction

[Interactions and regulation (reference wiring, genes placed by orthology)]
  MSVAZ_1784 [phoB1] induces expression of MSVAZ_1547 [ALP].
  The complex of MSVAZ_3503 [cheA] + MSVAZ_3498 [mcp] + MSVAZ_3497 [cheW] activates MSVAZ_3500 [cheY]/MSVAZ_2204 [cheY] and MSVAZ_1296 [cheBR] by phosphorylation.
  MSVAZ_1296 [cheBR] inhibits MSVAZ_3498 [mcp] by demethylation.
  MSVAZ_3504 [cheR]/MSVAZ_1296 [cheBR] activates MSVAZ_3498 [mcp] by methylation.

[Genes]
  MSVAZ_1784: response regulator receiver [K07658]
  MSVAZ_1547: Alkaline phosphatase [K01077; EC 3.1.3.1]
  MSVAZ_2666: Phosphate ABC transporter, periplasmic phosphate-binding protein PstS [K02040]
  MSVAZ_2419: hypothetical protein [K14205; EC 2.3.2.3]
  MSVAZ_2781: Triphosphoribosyl-dephospho-CoA synthetase [K05966; EC 2.4.2.52]
  MSVAZ_1923: NAD-dependent malic enzyme [K00027; EC 1.1.1.38]
  MSVAZ_3502: Chemotaxis response regulator protein-glutamate methylesterase CheB [K07694]
  MSVAZ_3051: Nitrogen regulatory protein P-II [K04751]
  MSVAZ_2096: Nitrogen regulatory protein P-II [K04751]
  MSVAZ_1292: Glutamine synthetase type I [K01915; EC 6.3.1.2]
  MSVAZ_3230: Glutamine synthetase type I [K01915; EC 6.3.1.2]
  MSVAZ_2906: Beta-ketoacyl synthase/thiolase [K00626; EC 2.3.1.9]
  MSVAZ_3504: Chemotaxis protein methyltransferase CheR [K00575; EC 2.1.1.80]
  MSVAZ_1296: Chemotaxis protein methyltransferase CheR [K13924; EC 2.1.1.80, 3.1.1.61]
  MSVAZ_3498: Methyl-accepting chemotaxis protein [K03406]
  MSVAZ_3497: Positive regulator of CheA protein activity (CheW) [K03408]
  MSVAZ_3503: Signal transduction histidine kinase CheA [K03407; EC 2.7.13.3]
  MSVAZ_3500: Chemotaxis regulator - transmits chemoreceptor signals to flagelllar motor components CheY [K03413]
  MSVAZ_2204: Chemotaxis regulator - transmits chemoreceptor signals to flagelllar motor components CheY [K03413]
  MSVAZ_3499: Two-component response regulator [K11443]
  MSVAZ_0905: Cytochrome d ubiquinol oxidase subunit I [K00425; EC 7.1.1.7]
  MSVAZ_0904: Cytochrome d ubiquinol oxidase subunit II [K00426; EC 7.1.1.7]
  MSVAZ_0830: UDP-N-acetylglucosamine 2-epimerase [K01791; EC 5.1.3.14]
  MSVAZ_0836: UDP-N-acetylglucosamine 2-epimerase [K01791; EC 5.1.3.14]
  MSVAZ_0133: UDP-glucose dehydrogenase [K02472; EC 1.1.1.336]
